MapMan bin: Nucleotide metabolism > purines > salvage pathway
Species: Lotus japonicus
Database: MapMan bin assignment (PLAZA 5.0)
Identifier: 6.1.3
Parent bin: Nucleotide metabolism > purines
Child terms with annotated genes: Nucleotide metabolism > purines > salvage pathway > adenine phosphoribosyltransferase (3); Nucleotide metabolism > purines > salvage pathway > hypoxanthine/guanine phosphoribosyltransferase (1); Nucleotide metabolism > purines > salvage pathway > adenosine kinase (2)

Nucleotide metabolism > purines > salvage pathway > adenine phosphoribosyltransferase (3):
Lj1g0015953, Lj1g0020719, Lj2g0010786

Nucleotide metabolism > purines > salvage pathway > hypoxanthine/guanine phosphoribosyltransferase (1):
Lj5g0012506

Nucleotide metabolism > purines > salvage pathway > adenosine kinase (2):
- Lj1g0012440
- Lj5g0019167
